Valine, leucine and isoleucine biosynthesis in unclassified Sutterellaceae (metagenomic species pangenome msp_0617)
Subsystem of Gut microbiome atlas model msp_0617, a genome-scale metabolic model of unclassified Sutterellaceae (metagenomic species pangenome msp_0617). It holds 13 reactions.
The model file names no subsystems; reactions are grouped by the subsystem or pathway that their identifiers have in BiGG, VMH, KEGG or MetaCyc, so a group may be only a fragment of its pathway.

- NADH + CO2 + 2-Oxobutyrate <=> NAD + D-erythro-3-Methylmalate in the cytosol. rxn00735 (EC 1.1.1.85), no gene assigned.
- H2O + Citraconate <=> D-erythro-3-Methylmalate in the cytosol. rxn02751, no gene assigned.
- Pyruvate + L-Valine <=> L-Alanine + 3-Methyl-2-oxobutanoate in the cytosol. L-Valine:pyruvate aminotransferase (EC 2.6.1.66), no gene assigned.
- H2O + Acetyl-CoA + 3-Methyl-2-oxobutanoate => CoA + H+ + 2-Isopropylmalate in the cytosol. 3-Carboxy-3-hydroxy-4-methylpentanoate 3-methyl-2-oxobutanoate-lyase (EC 2.3.3.13, 4.1.3.12), no gene assigned.
- 2-Isopropylmalate <=> H2O + 2-Isopropylmaleate in the cytosol. 2-Isopropylmalate hydro-lyase (EC 4.2.1.33), no gene assigned.
- 3-Isopropylmalate <=> H2O + 2-Isopropylmaleate in the cytosol. 3-Isopropylmalate hydro-lyase (EC 4.2.1.33), no gene assigned.
- D-Citramalate <=> H2O + Citraconate in the cytosol. (R)-2-Methylmalate hydro-lyase (EC 4.2.1.35), no gene assigned.
- NAD + 3-Isopropylmalate <=> NADH + H+ + 2-isopropyl-3-oxosuccinate in the cytosol. 3-Isopropylmalate:NAD+ oxidoreductase (EC 1.1.1.85), no gene assigned.
- NADPH + H+ + 2-Oxo-3-hydroxyisovalerate => NADP + 2,3-Dihydroxy-isovalerate in the cytosol. (R)-2,3-Dihydroxy-3-methylbutanoate:NADP+ oxidoreductase (EC 1.1.1.86), no gene assigned.
- Pyruvate + H+ + 2-Oxobutyrate => CO2 + 2-Aceto-2-hydroxybutanoate in the cytosol. 2-aceto-2-hydroxybutanoate synthase (EC 4.1.3.18), no gene assigned.
- 2-Aceto-2-hydroxybutanoate <=> (R)-3-Hydroxy-3-methyl-2-oxopentanoate in the cytosol. (S)-2-Aceto-2-hydroxybutanoate:NADP+ oxidoreductase (isomerizing) (EC 1.1.1.86, 5.4.99.3), no gene assigned.
- NADPH + H+ + (R)-3-Hydroxy-3-methyl-2-oxopentanoate => NADP + 2,3-Dihydroxy-3-methylvalerate in the cytosol. (R)-2,3-Dihydroxy-3-methylpentanoate:NADP+ oxidoreductase (EC 1.1.1.86), no gene assigned.
- 2,3-Dihydroxy-3-methylvalerate => H2O + 3MOP in the cytosol. (R)-2,3-Dihydroxy-3-methylpentanoate hydro-lyase (EC 4.2.1.9), no gene assigned.